D-tagatose 6-phosphate degradation in Mannheimia granulomatis

Class: Carbohydrate metabolism. Proteins placed by automatic annotation (unreviewed entries).

Sub-pathway: D-glyceraldehyde 3-phosphate and glycerone phosphate from D-tagatose 6-phosphate
Step 2 of 2: tagatose-bisphosphate aldolase (EC 4.1.2.40). Genes: AK33_05280 (A0A011LZH0)
  D-tagatofuranose 1,6-bisphosphate = D-glyceraldehyde 3-phosphate + dihydroxyacetone phosphate [RHEA:22948]
